One subsystem of Gut microbiome atlas model msp_0411, a genome-scale metabolic model of unclassified Akkermansia (metagenomic species pangenome msp_0411): 3 reactions.
The model file names no subsystems; reactions are grouped by the subsystem or pathway that their identifiers have in BiGG, VMH, KEGG or MetaCyc, so a group may be only a fragment of its pathway.

1. Geranylgeranyl-diphosphate:geranylgeranyl-diphosphate, EC 2.5.1.32
   2 Geranylgeranyl diphosphate -> PPi + Prephytoene diphosphate  (cytosol)

2. prephytoene diphosphate:geranylgeranyl-diphosphate, EC 2.5.1.32
   Prephytoene diphosphate -> PPi + 15-cis-Phytoene  (cytosol)

3. prephytoene diphosphate:geranylgeranyl-diphosphate, EC 2.5.1.32
   Prephytoene diphosphate -> PPi + Phytoene  (cytosol)

Subsystem: Carotenoid biosynthesis